# Protein translocation > nucleus > nucleocytoplasmic transport > Ran-activation accessory protein (RanBP1)

Organism: Trochodendron aralioides
Source: MapMan bin assignment (PLAZA 5.0)

Genes assigned to this bin (5):
- TAR636G2759
- TAR624G0982
- TAR633G2642
- TAR623G0441
- TAR369G0550

Identifier: 23.5.1.5
Parent bin: Protein translocation > nucleus > nucleocytoplasmic transport
